Organism: Lentzea flaviverrucosa. Proteins placed by automatic annotation (unreviewed entries).

Sub-pathway: glycine from L-serine
Step 1 of 1: glycine hydroxymethyltransferase (EC 2.1.2.1). Genes: glyA (SAMN05216195_105442, A0A1H9PX42), glyA (SAMN05216195_109134, A0A1H9UU61), glyA (SAMN05216195_122128, A0A1H9XXH1)
  (6R)-5,10-methylene-5,6,7,8-tetrahydrofolate + glycine + H2O = (6S)-5,6,7,8-tetrahydrofolate + L-serine [RHEA:15481]

Pathway: glycine biosynthesis (amino-acid biosynthesis) in Lentzea flaviverrucosa.
